AGORA2 Brachyspira aalborgi PC4226IV: Pyrimidine catabolism
Organism: Brachyspira aalborgi PC4226IV
7 reactions and 5 genes.

1. DUTP Diphosphatase (DUTPDP), EC 3.6.1.-, 3.6.1.23, 3.6.1.9
   dUTP + H2O => dUMP + H+ + Diphosphate  (cytosol)
   Genes: Brachyspira_aalborgi_PC4226IV__.RAST.CDS.2542

2. 5-Nucleotidase (dUMP) (NTD1), EC 3.1.3.5, 3.1.3.89
   dUMP + H2O => Deoxyuridine + phosphate  (cytosol)
   Genes: Brachyspira_aalborgi_PC4226IV__.RAST.CDS.830 or Brachyspira_aalborgi_PC4226IV__.RAST.CDS.1496

3. 5-Nucleotidase (UMP) (NTD2), EC 3.1.3.5
   H2O + UMP => phosphate + Uridine  (cytosol)
   Genes: Brachyspira_aalborgi_PC4226IV__.RAST.CDS.1496 or Brachyspira_aalborgi_PC4226IV__.RAST.CDS.830

4. Pyrimidine-Nucleoside Phosphorylase (Uracil) (PYNP2r), EC 2.4.2.2, 2.4.2.3
   phosphate + Uridine <=> alpha-D-Ribose 1-phosphate + uracil  (cytosol)
   Genes: Brachyspira_aalborgi_PC4226IV__.RAST.CDS.1841 or Brachyspira_aalborgi_PC4226IV__.RAST.CDS.1842

5. 5-Nucleotidase (dCMP) (NTD3), EC 3.1.3.5, 3.1.3.89
   dCMP + H2O => Deoxycytidine + phosphate  (cytosol)
   Genes: Brachyspira_aalborgi_PC4226IV__.RAST.CDS.830 or Brachyspira_aalborgi_PC4226IV__.RAST.CDS.1496

6. 5-Nucleotidase (CMP) (NTD4), EC 3.1.3.5, 3.1.3.91
   CMP + H2O => Cytidine + phosphate  (cytosol)
   Genes: Brachyspira_aalborgi_PC4226IV__.RAST.CDS.830 or Brachyspira_aalborgi_PC4226IV__.RAST.CDS.1496

7. 5-Nucleotidase (dTMP) (NTD5), EC 3.1.3.35, 3.1.3.5, 3.1.3.89
   dTMP + H2O => phosphate + Thymidine  (cytosol)
   Genes: Brachyspira_aalborgi_PC4226IV__.RAST.CDS.830 or Brachyspira_aalborgi_PC4226IV__.RAST.CDS.1496

Genes: Brachyspira_aalborgi_PC4226IV__.RAST.CDS.2542, Brachyspira_aalborgi_PC4226IV__.RAST.CDS.830, Brachyspira_aalborgi_PC4226IV__.RAST.CDS.1496, Brachyspira_aalborgi_PC4226IV__.RAST.CDS.1841, Brachyspira_aalborgi_PC4226IV__.RAST.CDS.1842